Molybdopterin biosynthesis in Pullulanibacillus pueri

Class: Cofactor biosynthesis. Proteins placed by automatic annotation (unreviewed entries).

Member: molybdopterin molybdotransferase (EC 2.10.1.1). Genes: GCM10007096_33650 (A0A8J3EP81)
  adenylyl-molybdopterin + molybdate = Mo-molybdopterin + AMP + H(+) [RHEA:35047]
Member: GTP 3',8-cyclase (EC 4.1.99.22). Genes: moaA (GCM10007096_33700, A0A8J2ZZ56)
  GTP + AH2 + S-adenosyl-L-methionine = (8S)-3',8-cyclo-7,8-dihydroguanosine 5'-triphosphate + 5'-deoxyadenosine + L-methionine + A + H(+) [RHEA:49576]
Member: cyclic pyranopterin monophosphate synthase (EC 4.6.1.17). Genes: moaC (GCM10007096_33690, A0A8J2ZY70)
  (8S)-3',8-cyclo-7,8-dihydroguanosine 5'-triphosphate = cyclic pyranopterin phosphate + diphosphate [RHEA:49580]
Other members. Genes: moaB (GCM10007096_33670, A0A8J2ZYP1), moaD (GCM10007096_33620, A0A8J2ZZJ6)
